Organism: Cardamine hirsuta
Source: MapMan bin assignment (PLAZA 5.0)

Genes assigned to this bin (2):
- CARHR074220
- CARHR090670

MapMan bin: RNA processing > organelle machinery > RNA modification > C-to-U RNA editing > PPR-type RNA editing factor activities > RNA editing factor (POCO)
Identifier: 16.11.3.3.4.20
Parent bin: RNA processing > organelle machinery > RNA modification > C-to-U RNA editing > PPR-type RNA editing factor activities
